L-tryptophan biosynthesis in Winogradskyella sediminis

Class: Amino-acid biosynthesis. Proteins placed by automatic annotation (unreviewed entries).

Sub-pathway: L-tryptophan from chorismate
Step 2 of 5: anthranilate phosphoribosyltransferase (EC 2.4.2.18). Genes: trpD (SAMN04489797_0739, A0A1H1P1I7)
  N-(5-phospho-beta-D-ribosyl)anthranilate + diphosphate = 5-phospho-alpha-D-ribose 1-diphosphate + anthranilate [RHEA:11768]
Step 3 of 5: phosphoribosylanthranilate isomerase (EC 5.3.1.24). Genes: trpF (SAMN04489797_0741, A0A1H1P034)
  N-(5-phospho-beta-D-ribosyl)anthranilate = 1-(2-carboxyphenylamino)-1-deoxy-D-ribulose 5-phosphate [RHEA:21540]
Step 4 of 5: indole-3-glycerol-phosphate synthase (EC 4.1.1.48). Genes: SAMN04489797_0740 (A0A1H1NZW8)
  1-(2-carboxyphenylamino)-1-deoxy-D-ribulose 5-phosphate + H(+) = (1S,2R)-1-C-(indol-3-yl)glycerol 3-phosphate + CO2 + H2O [RHEA:23476]
Step 5 of 5: tryptophan synthase (EC 4.2.1.20). Genes: trpB (SAMN04489797_0742, A0A1H1P0Q8), trpA (SAMN04489797_2389, A0A1H1UZC0)
  (1S,2R)-1-C-(indol-3-yl)glycerol 3-phosphate + L-serine = D-glyceraldehyde 3-phosphate + L-tryptophan + H2O [RHEA:10532]
